One subsystem of EMBL GEMs Glutamicibacter mysorens NBRC 103060, a genome-scale metabolic model of Glutamicibacter mysorens NBRC 103060: 6 reactions and 6 genes.
The model file names no subsystems; reactions are grouped by the subsystem or pathway that their identifiers have in BiGG, VMH, KEGG or MetaCyc, so a group may be only a fragment of its pathway.

- Acetyl-CoA + Decanoyl CoA ⇌ 3-Oxododecanoyl-CoA + CoA in the cytosol. Acetyl CoA C acyltransferase  decanoyl CoA (EC 2.3.1.16), encoded by WP_053799081.1.
- Acetyl-CoA + Dodecanoyl CoA n C120CoA ⇌ 3-Oxotetradecanoyl-CoA + CoA in the cytosol. Acetyl CoA C acyltransferase  dodecanoyl CoA, encoded by WP_053799081.1.
- O2 + 2 2-Methylbutanoyl-CoA → 2 H2O + 2 Trans-2-Methylbut-2-enoyl-CoA in the cytosol. Acyl CoA dehydrogenase  2 methylbutnoyl CoA (EC 1.3.99.2), encoded by WP_038989689.1 or WP_066143668.1.
- NAD+ + Decanoyl CoA ⇌ Trans-Dec-2-enoyl-CoA + H+ + NADH in the cytosol. Acyl CoA dehydrogenase  decanoyl CoA (EC 1.1.1, 1.3.99.3), encoded by WP_038989689.1 or WP_066141739.1.
- NAD+ + Dodecanoyl CoA n C120CoA ⇌ H+ + NADH + Trans Dodec 2 enoyl CoA in the cytosol. Acyl CoA dehydrogenase  dodecanoyl CoA, encoded by WP_038989689.1 or WP_066141739.1.
- Acetyl-CoA + 17 H+ + 6 Malonyl-CoA + 12 NADPH → 6 CO2 + 7 CoA + 5 H2O + 12 NADP+ + Tetradecanoate (n-C14:0) in the cytosol. B-ketoacyl synthetase (n-C14:0) (EC 2.3.1.41), encoded by WP_066138960.1 and WP_083515478.1.

Subsystem: Lipids